Organism: Vagococcus salmoninarum. Proteins placed by automatic annotation (unreviewed entries).

Member: 3-hydroxyacyl-CoA dehydrogenase (EC 1.1.1.35). Genes: CBF35_10040 (A0A429ZKV1)
  a (3S)-3-hydroxyacyl-CoA + NAD(+) = a 3-oxoacyl-CoA + NADH + H(+) [RHEA:22432]

Pathway: fatty acid beta-oxidation (lipid metabolism) in Vagococcus salmoninarum.
